FAD biosynthesis in Halobaculum gomorrense

Class: Cofactor biosynthesis. Proteins placed by automatic annotation (unreviewed entries).

Sub-pathway: FAD from FMN
Step 1 of 1: FAD synthase (EC 2.7.7.2). Genes: ribL (SAMN05443636_2443, A0A1M5SF26)
  FMN + ATP + H(+) = FAD + diphosphate [RHEA:17237]
